# FOXP3
Organism: Homo sapiens

Predicted complexes listed under this subunit:
FOXP2, FOXP3, FOXP1 [hu.MAP3]